AGORA2 Paeniclostridium sordellii JGS444: Propanoate metabolism
Organism: Paeniclostridium sordellii JGS444
9 reactions and 6 genes.
Reactions are grouped by the subsystem they have in other AGORA2 strains.

- Succinyl-CoA ⇌ (R)-methylmalonyl-CoA(5-) in the cytoplasm. Methylmalonyl-CoA mutase (EC 5.4.99.2), encoded by Paeniclostridium_sordellii_JGS444__.RAST.CDS.885. MetaNetX MNXR3604.
- (R)-methylmalonyl-CoA(5-) ⇌ (S)-methylmalonyl-CoA(5-) in the cytoplasm. methylmalonyl-CoA epimerase (EC 5.1.99.1), encoded by Paeniclostridium_sordellii_JGS444__.RAST.CDS.888. MetaNetX MNXR83385.
- 2-Oxobutanoate + Coenzyme A → Formate + Propanoyl-CoA in the cytoplasm. 2-Oxobutanoate formate lyase (EC 2.3.1.54), encoded by Paeniclostridium_sordellii_JGS444__.RAST.CDS.1885 or Paeniclostridium_sordellii_JGS444__.RAST.CDS.801 or Paeniclostridium_sordellii_JGS444__.RAST.CDS.2907. MetaNetX MNXR3938.
- Water + Oxaloacetate + Propanoyl-CoA → 2-methylcitrate(3-) + Coenzyme A + proton in the cytoplasm. 2-Methylcitrate Synthase (EC 2.3.3.5), no gene assigned. Rhea 23783; KEGG R00931; MetaNetX MNXR101417.
- 2-methylcitrate(3-) → (Z)-but-2-ene-1,2,3-tricarboxylate + Water in the cytoplasm. 2-methylcitrate dehydratase (EC 4.2.1.79), no gene assigned. MetaNetX MNXR33677.
- (Z)-but-2-ene-1,2,3-tricarboxylate + Water ⇌ (2S,3R)-3-hydroxybutane-1,2,3-tricarboxylate in the cytoplasm. 2-Methylisocitrate Dehydratase (EC 4.2.1.99), no gene assigned. MetaNetX MNXR3548.
- (2S,3R)-3-hydroxybutane-1,2,3-tricarboxylate ⇌ Pyruvate + Succinate in the cytoplasm. methylisocitrate lyase (EC 4.1.3.30), no gene assigned. MetaNetX MNXR3442.
- hydrogenphosphate + Propanoyl-CoA → Coenzyme A + Propanoyl phosphate in the cytoplasm. Phosphate acetyltransferase (EC 2.3.1.8), no gene assigned. MetaNetX MNXR4501.
- ADP + Propanoyl phosphate ⇌ ATP + Propionate in the cytoplasm. Propionate kinase (EC 2.7.2.1), encoded by Paeniclostridium_sordellii_JGS444__.RAST.CDS.2510. MetaNetX MNXR4375.